# Solute transport > primary active transport > P-type ATPase superfamily > P5 family

Organism: Amborella trichopoda
Source: MapMan bin assignment (PLAZA 5.0)

Solute transport > primary active transport > P-type ATPase superfamily > P5 family > P5-type cation-transporting ATPase (MIA) (2):
ATR0064G028, ATR0064G088

Identifier: 24.1.2.5
Parent bin: Solute transport > primary active transport > P-type ATPase superfamily
Child terms with annotated genes: Solute transport > primary active transport > P-type ATPase superfamily > P5 family > P5-type cation-transporting ATPase (MIA) (2)
